# Riboflavin metabolism - Mycobacteroides stephanolepidis
KEGG pathway mste00740
Organism: Mycobacteroides stephanolepidis (Prokaryotes > Bacteria > Actinomycetota > Mycobacteroides)
Derived from the reference map by orthology, which does not show that the pathway is active here.
Class: Metabolism > Metabolism of cofactors and vitamins

Riboflavin biosynthesis, plants and bacteria, GTP => riboflavin/FMN/FAD (module M00125, partly present):
1. GTP => 2,5-Diamino-6-(5-phospho-D-ribosylamino)pyrimidin-4(3H)-one. GTP + 4 H2O <=> Formate + 2,5-Diamino-6-(5-phospho-D-ribosylamino)pyrimidin-4(3H)-one + 2 Orthophosphate (R00425, EC 3.5.4.25). Catalysed by 3,4-dihydroxy 2-butanone 4-phosphate synthase / GTP cyclohydrolase II: ribBA (MSTE_02744).
2. 2,5-Diamino-6-(5-phospho-D-ribosylamino)pyrimidin-4(3H)-one => 5-Amino-6-(5'-phosphoribosylamino)uracil. 2,5-Diamino-6-(5-phospho-D-ribosylamino)pyrimidin-4(3H)-one + H2O <=> 5-Amino-6-(5'-phosphoribosylamino)uracil + Ammonia (R03459, EC 3.5.4.26). Catalysed by diaminohydroxyphosphoribosylaminopyrimidine deaminase / 5-amino-6-(5-phosphoribosylamino)uracil reductase: MSTE_02756.
3. 5-Amino-6-(5'-phosphoribosylamino)uracil => 5-Amino-6-(5'-phospho-D-ribitylamino)uracil. 5-Amino-6-(5'-phospho-D-ribitylamino)uracil + NADP+ <=> 5-Amino-6-(5'-phosphoribosylamino)uracil + NADPH + H+ (R03458, EC 1.1.1.193). Catalysed by diaminohydroxyphosphoribosylaminopyrimidine deaminase / 5-amino-6-(5-phosphoribosylamino)uracil reductase: MSTE_02756.
4. 5-Amino-6-(5'-phospho-D-ribitylamino)uracil => 5-Amino-6-(1-D-ribitylamino)uracil. Reaction R07280. No gene is listed for this step.
5. New starting compound: D-Ribulose 5-phosphate => L-3,4-Dihydroxybutan-2-one 4-phosphate. D-Ribulose 5-phosphate <=> L-3,4-Dihydroxybutan-2-one 4-phosphate + Formate (R07281, EC 4.1.99.12). Catalysed by 3,4-dihydroxy 2-butanone 4-phosphate synthase / GTP cyclohydrolase II: ribBA.
6. 5-Amino-6-(1-D-ribitylamino)uracil + L-3,4-Dihydroxybutan-2-one 4-phosphate => 6,7-Dimethyl-8-(D-ribityl)lumazine. 5-Amino-6-(1-D-ribitylamino)uracil + L-3,4-Dihydroxybutan-2-one 4-phosphate <=> 6,7-Dimethyl-8-(D-ribityl)lumazine + 2 H2O + Orthophosphate (R04457, EC 2.5.1.78). Catalysed by 6,7-dimethyl-8-ribityllumazine synthase: ribH (MSTE_02743).
7. 6,7-Dimethyl-8-(D-ribityl)lumazine => Riboflavin. 2 6,7-Dimethyl-8-(D-ribityl)lumazine <=> Riboflavin + 5-Amino-6-(1-D-ribitylamino)uracil (R00066, EC 2.5.1.9). Catalysed by riboflavin synthase: MSTE_02745.
8. Riboflavin => FMN. ATP + Riboflavin <=> ADP + FMN (R00549, EC 2.7.1.26). Catalysed by riboflavin kinase / FMN adenylyltransferase: MSTE_03089.
9. FMN => FAD. ATP + FMN <=> Diphosphate + FAD (R00161, EC 2.7.7.2). Catalysed by riboflavin kinase / FMN adenylyltransferase: MSTE_03089.

Further reactions:
- Reduced FMN => Dimethylbenzimidazole. Reduced FMN + Oxygen <=> Dimethylbenzimidazole + D-Erythrose 4-phosphate + H2O (R09083, EC 1.13.11.79). Catalysed by 5,6-dimethylbenzimidazole synthase: MSTE_03317.
- Dimethylallyl phosphate + Reduced FMN => Prenylated FMNH2. Dimethylallyl phosphate + Reduced FMN <=> Prenylated FMNH2 + Orthophosphate (R11225, EC 2.5.1.129). Catalysed by flavin prenyltransferase: MSTE_03757.

Compounds on the reference map, across all species:
FAD; GTP; FMN; D-Ribulose 5-phosphate; Dimethylallyl diphosphate; Riboflavin; Ribitol; Reduced riboflavin; 5-Amino-6-(5'-phosphoribosylamino)uracil; 2,5-Diamino-6-(5-phospho-D-ribosylamino)pyrimidin-4(3H)-one; FADH2; Prenol; Lumichrome; Reduced FMN; Dimethylbenzimidazole; 6,7-Dimethyl-8-(D-ribityl)lumazine; 5-Amino-6-(5'-phospho-D-ribitylamino)uracil; 5-Amino-6-(1-D-ribitylamino)uracil; 7-Hydroxy-6-methyl-8-ribityllumazine; L-3,4-Dihydroxybutan-2-one 4-phosphate; 2-Amino-5-formylamino-6-(5-phospho-D-ribosylamino)pyrimidin-4(3H)-one; 2,5-Diamino-6-(5-phospho-D-ribitylamino)pyrimidin-4(3H)-one; Dimethylallyl phosphate; Prenylated FMNH2

Related pathways:
- Pentose phosphate pathway; Pentose and glucuronate interconversions; Purine metabolism; Porphyrin metabolism; Terpenoid backbone biosynthesis
